Organism: Trochodendron aralioides
Source: MapMan bin assignment (PLAZA 5.0)

Genes assigned to this bin (2):
- TAR629G1525
- TAR629G2224

MapMan bin: Coenzyme metabolism > FMN/FAD biosynthesis > pyrimidine deaminase (PyrD)
Identifier: 7.10.4
Parent bin: Coenzyme metabolism > FMN/FAD biosynthesis
